Organism: Thioalbus denitrificans. Proteins placed by automatic annotation (unreviewed entries).

Sub-pathway: D-glyceraldehyde 3-phosphate and acetaldehyde from 2-deoxy-alpha-D-ribose 1-phosphate
Step 2 of 2: deoxyribose-phosphate aldolase (EC 4.1.2.4). Genes: deoC (DFQ59_11363, A0A369BX24)
  2-deoxy-D-ribose 5-phosphate = D-glyceraldehyde 3-phosphate + acetaldehyde [RHEA:12821]

Pathway: 2-deoxy-D-ribose 1-phosphate degradation (carbohydrate degradation) in Thioalbus denitrificans.
